Organism: Smithornis capensis. Proteins placed by automatic annotation (unreviewed entries).

Member: sphingomyelin phosphodiesterase (EC 3.1.4.12). Genes: Smpd3 (SMICAP_R10532, A0A7K8QF75)
  a sphingomyelin + H2O = phosphocholine + an N-acylsphing-4-enine + H(+) [RHEA:19253]
  an N-(acyl)-sphingosylphosphocholine + H2O = an N-acyl-sphingoid base + phosphocholine + H(+) [RHEA:45300]
  1-hexadecanoyl-sn-glycero-3-phosphocholine + H2O = 1-hexadecanoyl-sn-glycerol + phosphocholine + H(+) [RHEA:41119]
  1-O-octadecyl-sn-glycero-3-phosphocholine + H2O = 1-O-octadecyl-sn-glycerol + phosphocholine + H(+) [RHEA:39923]
  a sphingosylphosphocholine + H2O = a sphingoid base + phosphocholine + H(+) [RHEA:45296]
  N-(hexadecanoyl)-sphing-4-enine-1-phosphocholine + H2O = N-hexadecanoylsphing-4-enine + phosphocholine + H(+) [RHEA:45644]
  N-(15Z-tetracosenoyl)sphing-4-enine-1-phosphocholine + H2O = N-(15Z-tetracosenoyl)-sphing-4-enine + phosphocholine + H(+) [RHEA:45320]
  N-(tetracosanoyl)-sphing-4-enine-1-phosphocholine + H2O = N-tetracosanoyl-sphing-4-enine + phosphocholine + H(+) [RHEA:45324]
Member: ceramidase (EC 3.5.1.23). Genes: Acer3 (SMICAP_R06859, A0A7K8QT51), Acer1 (SMICAP_R08621, A0A7K8R681)
  an N-acylsphing-4-enine + H2O = sphing-4-enine + a fatty acid [RHEA:20856]
  N-(9Z-octadecenoyl)-sphing-4-enine + H2O = sphing-4-enine + (9Z)-octadecenoate [RHEA:41299]
  an N-acylsphinganine + H2O = sphinganine + a fatty acid [RHEA:33551]
Member. Genes: Cers3 (SMICAP_R08869, A0A7K8Q665), Cers6 (SMICAP_R11010, A0A7K8QQD0), Cers5 (SMICAP_R10045, A0A7K8R3G8), Cers4_0 (SMICAP_R12874, A0A7K8R419), Cers4_1 (SMICAP_R12877, A0A7K8R4Z6), Cers2 (SMICAP_R14403, A0A7K8R8L0)
  sphinganine + octadecanoyl-CoA = N-(octadecanoyl)-sphinganine + CoA + H(+) [RHEA:36547]
Member. Genes: Ugcg (SMICAP_R11242, A0A7K8QNW3)
  UDP-alpha-D-xylose + an N-acylsphing-4-enine = a beta-D-xylosyl-(1<->1')-N-acylsphing-4-enine + UDP + H(+) [RHEA:70243]
  N-(9Z-octadecenoyl)-sphing-4-enine + UDP-alpha-D-xylose = beta-D-xylosyl-(1<->1')-N-(9Z-octadecenoyl)-sphing-4-enine + UDP + H(+) [RHEA:70247]
Other members. Genes: Sptssb_1 (SMICAP_R07485, A0A7K8QBJ3), Sptssb_0 (SMICAP_R03058, A0A7K8QDP8), Sptssa (SMICAP_R06284, A0A7K8QIN4)

Pathway: sphingolipid metabolism (lipid metabolism) in Smithornis capensis.
